One subsystem of AGORA2 Sphingosinicella microcystinivorans DSM 19791, a genome-scale metabolic model of Sphingosinicella microcystinivorans DSM 19791, version 2.01: 44 reactions and 24 genes.

reaction | equation | compartment | EC | gene rule | PMID
Adenylate Kinase | AMP + ATP ⇌ 2 ADP | cytosol | 2.7.4.3 | Sphingosinicella_microcystinivorans_DSM_19791__.RAST.CDS.236 | -
Adenylate Cyclase | ATP → 3,5-cyclic AMP(1-) + Diphosphate | cytosol | 4.6.1.1 | Sphingosinicella_microcystinivorans_DSM_19791__.RAST.CDS.2787 or Sphingosinicella_microcystinivorans_DSM_19791__.RAST.CDS.2787 | -
Adenylosuccinate Synthase | L-aspartate + GTP + IMP → N6-(1,2-Dicarboxyethyl)-AMP + GDP + 2 H+ + phosphate | cytosol | 6.3.4.4 | Sphingosinicella_microcystinivorans_DSM_19791__.RAST.CDS.1083 | -
AMP nucleosidase | AMP + H2O → Adenine + alpha-D-Ribose 5-phosphate | cytosol | 3.2.2.4 | Sphingosinicella_microcystinivorans_DSM_19791__.RAST.CDS.183 | -
3, 5-Bisphosphate Nucleotidase | H2O + adenosine 3,5-bismonophosphate(4-) → AMP + phosphate | cytosol | 3.1.3.7, 3.1.3.97 | Sphingosinicella_microcystinivorans_DSM_19791__.RAST.CDS.2759 | -
Cytidylate Kinase (CMP) | ATP + CMP ⇌ ADP + CDP | cytosol | 2.7.4.14, 2.7.4.25 | Sphingosinicella_microcystinivorans_DSM_19791__.RAST.CDS.381 | -
Nucleoside-Diphosphate Kinase (ATP:CDP) | ATP + CDP ⇌ ADP + CTP | cytosol | 2.7.4.6 | Sphingosinicella_microcystinivorans_DSM_19791__.RAST.CDS.3102 | -
dCTP deaminase | CTP + H2O + H+ → Ammonium + UTP | cytosol | 3.5.4.13 | Sphingosinicella_microcystinivorans_DSM_19791__.RAST.CDS.3634 | -
CTP Synthase (NH3) | ATP + Ammonium + UTP → ADP + CTP + 2 H+ + phosphate | cytosol | 6.3.4.2 | Sphingosinicella_microcystinivorans_DSM_19791__.RAST.CDS.1445 | -
ribonucleoside-triphosphate reductase (CTP) | CTP + Reduced thioredoxin → dCTP + H2O + Oxidized thioredoxin | cytosol | 1.17.4.2 | Sphingosinicella_microcystinivorans_DSM_19791__.RAST.CDS.2906 | -
dCTP deaminase | dCTP + H2O + H+ → dUTP + Ammonium | cytosol | 3.5.4.13 | Sphingosinicella_microcystinivorans_DSM_19791__.RAST.CDS.3634 | -
Nucleoside-Diphosphate Kinase (ATP:dUDP) | ATP + dUDP ⇌ ADP + dUTP | cytosol | 2.7.4.6 | Sphingosinicella_microcystinivorans_DSM_19791__.RAST.CDS.3102 | -
Nucleoside-Diphosphate Kinase (ATP:dCDP) | ATP + dCDP ⇌ ADP + dCTP | cytosol | 2.7.4.6 | Sphingosinicella_microcystinivorans_DSM_19791__.RAST.CDS.3102 | -
Nucleoside-Diphosphate Kinase (ATP:UDP) | ATP + UDP ⇌ ADP + UTP | cytosol | 2.7.4.6 | Sphingosinicella_microcystinivorans_DSM_19791__.RAST.CDS.3102 | -
ribonucleoside-triphosphate reductase (UTP) | Reduced thioredoxin + UTP → dUTP + H2O + Oxidized thioredoxin | cytosol | 1.17.4.2 | Sphingosinicella_microcystinivorans_DSM_19791__.RAST.CDS.2906 | -
Ribonucleoside-Diphosphate Reductase (CDP) | CDP + Reduced thioredoxin → dCDP + H2O + Oxidized thioredoxin | cytosol | 1.17.4.1 | Sphingosinicella_microcystinivorans_DSM_19791__.RAST.CDS.1359 or Sphingosinicella_microcystinivorans_DSM_19791__.RAST.CDS.1358 | -
Cytidylate Kinase (dCMP) | ATP + dCMP ⇌ ADP + dCDP | cytosol | 2.7.4.13, 2.7.4.14, 2.7.4.25 | Sphingosinicella_microcystinivorans_DSM_19791__.RAST.CDS.381 | -
Deoxyguanylate Kinase (dGMP:ATP) | ATP + dGMP ⇌ ADP + dGDP | cytosol | 2.7.4.12, 2.7.4.13, 2.7.4.8 | Sphingosinicella_microcystinivorans_DSM_19791__.RAST.CDS.514 | -
Nucleoside-Diphosphate Kinase (ATP:dGDP) | ATP + dGDP ⇌ ADP + dGTP | cytosol | 2.7.4.6 | Sphingosinicella_microcystinivorans_DSM_19791__.RAST.CDS.3102 | -
Nucleoside triphosphate tripolyhydrolase | dGTP + H2O → Deoxyguanosine + triphosphate(5-) | cytosol | 3.1.5.1 | Sphingosinicella_microcystinivorans_DSM_19791__.RAST.CDS.2638 | -
adenylate kinase (Inorganic triphosphate) | AMP + triphosphate(5-) ⇌ ADP + Diphosphate | cytosol | 2.7.4.3 | Sphingosinicella_microcystinivorans_DSM_19791__.RAST.CDS.236 | -
Deoxyuridine Kinase (ATP:Deoxyuridine) | ATP + Deoxyuridine → ADP + dUMP + H+ | cytosol | 2.7.1.145, 2.7.1.21 | Sphingosinicella_microcystinivorans_DSM_19791__.RAST.CDS.329 | -
Thymidylate Synthase | dUMP + 5,10-Methylenetetrahydrofolate → 7,8-Dihydrofolate + dTMP | cytosol | 2.1.1.45 | Sphingosinicella_microcystinivorans_DSM_19791__.RAST.CDS.2329 | -
DTMP Kinase | ATP + dTMP → ADP + dTDP | cytosol | 2.7.4.12, 2.7.4.13, 2.7.4.9 | Sphingosinicella_microcystinivorans_DSM_19791__.RAST.CDS.1519 or Sphingosinicella_microcystinivorans_DSM_19791__.RAST.CDS.358 | -
Nucleoside-Diphosphate Kinase (ATP:dTDP) | ATP + dTDP ⇌ ADP + dTTP | cytosol | 2.7.4.6 | Sphingosinicella_microcystinivorans_DSM_19791__.RAST.CDS.3102 | -
IMP Dehydrogenase | H2O + IMP + NAD+ → H+ + NADH + Xanthosine 5-phosphate | cytosol | 1.1.1.205 | Sphingosinicella_microcystinivorans_DSM_19791__.RAST.CDS.51 or Sphingosinicella_microcystinivorans_DSM_19791__.RAST.CDS.3093 | -
GMP Synthase | ATP + L-glutamine + H2O + Xanthosine 5-phosphate → AMP + L-glutamate + GMP + 2 H+ + Diphosphate | cytosol | 6.3.5.2 | Sphingosinicella_microcystinivorans_DSM_19791__.RAST.CDS.253 | -
Guanylate Kinase (GMP:ATP) | ATP + GMP ⇌ ADP + GDP | cytosol | 2.7.4.8 | Sphingosinicella_microcystinivorans_DSM_19791__.RAST.CDS.514 | -
guanylate kinase (GMPdATP) | dATP + GMP ⇌ dADP + GDP | cytosol | 2.7.4.8 | Sphingosinicella_microcystinivorans_DSM_19791__.RAST.CDS.514 | -
Nucleoside-Diphosphate Kinase (ATP:dADP) | ATP + dADP ⇌ ADP + dATP | cytosol | 2.7.4.6 | Sphingosinicella_microcystinivorans_DSM_19791__.RAST.CDS.3102 | -
ATP:AMP Phosphotransferase Ec:2.7.4.11 | ATP + dAMP(2-) ⇌ ADP + dADP | cytosol | 2.7.4.11 | Sphingosinicella_microcystinivorans_DSM_19791__.RAST.CDS.236 | -
Nucleoside-Diphosphate Kinase (ATP:GDP) | ATP + GDP ⇌ ADP + GTP | cytosol | 2.7.4.6 | Sphingosinicella_microcystinivorans_DSM_19791__.RAST.CDS.3102 | -
guanosine-3,5-bis(diphosphate) 3-diphosphatase | H2O + Guanosine 3,5-bis(diphosphate) → GDP + Diphosphate | cytosol | 3.1.7.2 | Sphingosinicella_microcystinivorans_DSM_19791__.RAST.CDS.2567 | -
Ribonucleoside-Diphosphate Reductase (ADP) | ADP + Reduced thioredoxin → dADP + H2O + Oxidized thioredoxin | cytosol | 1.17.4.1 | Sphingosinicella_microcystinivorans_DSM_19791__.RAST.CDS.1359 or Sphingosinicella_microcystinivorans_DSM_19791__.RAST.CDS.1358 | -
Ribonucleoside-Diphosphate Reductase (GDP) | GDP + Reduced thioredoxin → dGDP + H2O + Oxidized thioredoxin | cytosol | 1.17.4.1 | Sphingosinicella_microcystinivorans_DSM_19791__.RAST.CDS.1359 or Sphingosinicella_microcystinivorans_DSM_19791__.RAST.CDS.1358 | -
Ribonucleoside-Diphosphate Reductase (UDP) | Reduced thioredoxin + UDP → dUDP + H2O + Oxidized thioredoxin | cytosol | 1.17.4.1 | Sphingosinicella_microcystinivorans_DSM_19791__.RAST.CDS.1359 or Sphingosinicella_microcystinivorans_DSM_19791__.RAST.CDS.1358 | -
ribonucleoside-triphosphate reductase (ATP) | ATP + Reduced thioredoxin → dATP + H2O + Oxidized thioredoxin | cytosol | 1.17.4.2 | Sphingosinicella_microcystinivorans_DSM_19791__.RAST.CDS.2906 | -
ribonucleoside-triphosphate reductase (GTP) | GTP + Reduced thioredoxin → dGTP + H2O + Oxidized thioredoxin | cytosol | 1.17.4.2 | Sphingosinicella_microcystinivorans_DSM_19791__.RAST.CDS.2906 | -
Sulfate Adenylyltransferase | ATP + H+ + sulfate → 5-adenylyl sulfate(2-) + Diphosphate | cytosol | 2.7.7.4 | Sphingosinicella_microcystinivorans_DSM_19791__.RAST.CDS.772 or Sphingosinicella_microcystinivorans_DSM_19791__.RAST.CDS.773 | -
Adenylyl-Sulfate Kinase | 5-adenylyl sulfate(2-) + ATP → ADP + H+ + Phosphoadenosine phosphosulfate | cytosol | 2.7.1.25 | Sphingosinicella_microcystinivorans_DSM_19791__.RAST.CDS.773 | -
Thymidine Kinase (ATP:Thymidine) | ATP + Thymidine → ADP + dTMP + H+ | cytosol | 2.7.1.145, 2.7.1.21 | Sphingosinicella_microcystinivorans_DSM_19791__.RAST.CDS.329 | -
UMP Kinase | ATP + UMP ⇌ ADP + UDP | cytosol | 2.7.4.14, 2.7.4.22, 2.7.4.4 | - | -
ITPcytidine 5-phosphotransferase | Cytidine + ITP(3-) → CMP + H+ + IDP(3-) | cytosol | 2.7.4.14 | Sphingosinicella_microcystinivorans_DSM_19791__.RAST.CDS.381 | -
Nucleoside-Diphosphate Kinase (ATP:IDP) | ATP + IDP(3-) ⇌ ADP + ITP(3-) | cytosol | 2.7.4.6 | Sphingosinicella_microcystinivorans_DSM_19791__.RAST.CDS.3102 | -

Subsystem: Nucleotide interconversion